Ectoine biosynthesis in Paraburkholderia acidisoli

Class: Amine and polyamine biosynthesis. Proteins placed by automatic annotation (unreviewed entries).

Sub-pathway: L-ectoine from L-aspartate 4-semialdehyde
Step 1 of 3: diaminobutyrate--2-oxoglutarate transaminase (EC 2.6.1.76). Genes: ectB (FAZ98_22365, A0A7Z2GN10)
  L-2,4-diaminobutanoate + 2-oxoglutarate = L-aspartate 4-semialdehyde + L-glutamate [RHEA:11160]
